LPS lipid A biosynthesis in Dinoroseobacter shibae DFL 12 = DSM 16493

Class: Bacterial outer membrane biogenesis. Proteins placed by automatic annotation (unreviewed entries).

Member: UDP-3-O-(3-hydroxymyristoyl)glucosamine N-acyltransferase (EC 2.3.1.191). Genes: lpxD (Dshi_1618, A8LKZ6)
  a UDP-3-O-[(3R)-3-hydroxyacyl]-alpha-D-glucosamine + a (3R)-hydroxyacyl-[ACP] = a UDP-2-N,3-O-bis[(3R)-3-hydroxyacyl]-alpha-D-glucosamine + holo-[ACP] + H(+) [RHEA:53836]
